L-Carnitine Degradation I (SMP0470790)

Organism: Porphyromonas uenonis 60-3
Category: Metabolite Pathway / Metabolic
Propagated by homology from SMP0002051

Description
L-Carnitine can stimulate anaerobic growth of E.coli when exogenous electron acceptors (i.e. nitrate, etc.) are absent. During anaerobic growth, E.coli can reduce L-carnitine to γ-butyrobetaine by CoA-linked intermediates when carbon and nitrogen are present in the system. Therefore, L-carnitine may act as external electron acceptor for anaerobic growth as well as generation of an osmoprotectant for cell.

Genes in the diagram
PORUE0001_0148, PORUE0001_1354, PORUE0001_1472, PORUE0001_1469, PORUE0001_1467

Compounds and other labels in the diagram
3-Dehydroxycarnitine; Adenosine monophosphate; Adenosine triphosphate; Coenzyme A; Crotonobetainyl-CoA; diphosphate; L-Carnitine; L-Carnitinyl-CoA; oxidized electron acceptor; reduced electron acceptor; Water; γ-Butyrobetainyl-CoA